Antigen processing-Cross presentation

Organism: Danio rerio
Source: Reactome R-DRE-1236975; GO: antigen processing and presentation of exogenous peptide antigen via MHC class I (GO:0042590)

Inferred computationally, by protein orthology, from the curated human pathway; names of forms and residue numbers follow that pathway's proteins.

Part of: Class I MHC mediated antigen processing & presentation
Child pathways:
- Cross-presentation of soluble exogenous antigens (endosomes)
- Endosomal/Vacuolar pathway
- Cross-presentation of particulate exogenous antigens (phagosomes)
- ER-Phagosome pathway

Evidence (PubMed): 15761154, 16181335, 19218463, 16181333, 20171863, 17157489

Genes (sub-pathways included) (70): A0A0R4IZK4, A0A2R8QBK0, A8E7N8, E7EZZ1, adrm1, b2ml, cd36, cyba, cybb, itgav, itgb5, mhc1laa, mhc1lda, mhc1lga, mhc1lja, mhc1lla, mhc1uba, mhc1uma, mhc1zba, mhc1zca, mhc1zda, mhc1zea, mhc1zfa, mrc1a, mrc2, ncf1, ncf2, ncf4, pdia7, pdia8, psma1, psma2a, psma2b, psma3, psma4, psma5, psma6a, psmb1, psmb10, psmb13a, psmb2, psmb3, psmb5, psmb6, psmb8a, psmb9a, psmc1a, psmc2, psmc3, psmc4, psmc5, psmc6, psmd1, psmd11b, psmd12, psmd13, psmd14, psmd3, psmd6, psmd7, psmd8, psme1, psme2, si:cabz01036022.1, si:ch211-125e6.13, si:dkey-52p2.5, snap23.1, vamp3, vamp8, zgc:154125